GMP biosynthesis in Marinobacter panjinensis

Class: Purine metabolism. Proteins placed by automatic annotation (unreviewed entries).

Sub-pathway: GMP from XMP (L-Gln route)
Step 1 of 1: GMP synthase (glutamine-hydrolyzing) (EC 6.3.5.2). Genes: guaA (FDP08_04030, A0A4U6R1R3)
  XMP + L-glutamine + ATP + H2O = GMP + L-glutamate + AMP + diphosphate + 2 H(+) [RHEA:11680]
